D-ribose degradation in Mesorhizobium denitrificans

Class: Carbohydrate metabolism. Proteins placed by automatic annotation (unreviewed entries).

Sub-pathway: D-ribose 5-phosphate from beta-D-ribopyranose
Step 2 of 2: ribokinase (EC 2.7.1.15). Genes: rbsK (DY251_00745, A0A371XJB8)
  D-ribose + ATP = D-ribose 5-phosphate + ADP + H(+) [RHEA:13697]
